Phosphatidylethanolamine biosynthesis in Blastomyces silverae

Class: Phospholipid metabolism. Proteins placed by automatic annotation (unreviewed entries).

Sub-pathway: phosphatidylethanolamine from CDP-diacylglycerol
Step 1 of 2: CDP-diacylglycerol--serine O-phosphatidyltransferase (EC 2.7.8.8). Genes: EMPG_15949 (A0A0H1BC55)
  a CDP-1,2-diacyl-sn-glycerol + L-serine = a 1,2-diacyl-sn-glycero-3-phospho-L-serine + CMP + H(+) [RHEA:16913]
Step 2 of 2: phosphatidylserine decarboxylase (EC 4.1.1.65). Genes: PSD2 (EMPG_10467, A0A0H1B414)
  a 1,2-diacyl-sn-glycero-3-phospho-L-serine + H(+) = a 1,2-diacyl-sn-glycero-3-phosphoethanolamine + CO2 [RHEA:20828]

Not placed at a step:
Other members. Genes: EMPG_12326 (A0A0H1BNF5)
